Arginine and proline metabolism in Thermosulfurimonas dismutans S95
Subsystem of EMBL GEMs Thermosulfurimonas dismutans S95, a genome-scale metabolic model of Thermosulfurimonas dismutans S95. It holds 23 reactions and 19 genes.
The model file names no subsystems; reactions are grouped by the subsystem or pathway that their identifiers have in BiGG, VMH, KEGG or MetaCyc, so a group may be only a fragment of its pathway.

1. 4-aminobutyrate transaminase, EC 2.6.1.19
   4-Aminobutanoate + 2-Oxoglutarate => L-Glutamate + Succinic semialdehyde  (cytosol)
   Genes: WP_068668405.1

2. N-acetylglutamate synthase, EC 2.3.1.1
   Acetyl-CoA + L-Glutamate => N-Acetyl-L-glutamate + CoA + H+  (cytosol)
   Genes: WP_068671135.1

3. Acetylglutamate kinase, EC 2.7.2.8
   N-Acetyl-L-glutamate + ATP => N-Acetyl-L-glutamyl 5-phosphate + ADP  (cytosol)
   Genes: WP_068668937.1

4. N-acetyl-g-glutamyl-phosphate reductase, EC 1.2.1.38
   N-Acetyl-L-glutamate 5-semialdehyde + NADP+ + Phosphate <=> N-Acetyl-L-glutamyl 5-phosphate + H+ + NADPH  (cytosol)
   Genes: WP_068668472.1

5. Acetylornithine transaminase, EC 2.6.1.11
   N2-Acetyl-L-ornithine + 2-Oxoglutarate <=> N-Acetyl-L-glutamate 5-semialdehyde + L-Glutamate  (cytosol)
   Genes: WP_068668314.1

6. N-acetylornithine deacetylase
   N-Acetyl-L-glutamate 5-semialdehyde + H2O => Acetate + L-Glutamate 5-semialdehyde  (cytosol)
   Genes: WP_068668273.1

7. L-glutamate 5-semialdehyde dehydratase (spontaneous)
   L-Glutamate 5-semialdehyde => 1-Pyrroline-5-carboxylate + H+ + H2O  (cytosol)
   Genes: none (spontaneous)

8. Pyrroline-5-carboxylate reductase, EC 1.5.1.2
   1-Pyrroline-5-carboxylate + 2 H+ + NADPH => NADP+ + L-Proline  (cytosol)
   Genes: WP_068668268.1

9. Pyrroline-5-carboxylate reductase(nadh), EC 1.5.99.8
   1-Pyrroline-5-carboxylate + 2 H+ + NADH => NAD+ + L-Proline  (cytosol)
   Genes: WP_068668268.1

10. Glutamate 5-kinase, EC 2.7.2.11
   ATP + L-Glutamate => ADP + L-Glutamate 5-phosphate  (cytosol)
   Genes: WP_068668762.1 or WP_068671861.1

11. Glutamate-5-semialdehyde dehydrogenase, EC 1.2.1.41
   L-Glutamate 5-phosphate + H+ + NADPH => L-Glutamate 5-semialdehyde + NADP+ + Phosphate  (cytosol)
   Genes: WP_068670545.1

12. Gamma-hydroxybutyrate dehydrogenase (NADH), EC 1.1.1.61
   H+ + NADH + Succinic semialdehyde <=> Gamma-hydroxybutyrate + NAD+  (cytosol)

13. Acetylornithine deacetylase, EC 3.5.1.16
   N2-Acetyl-L-ornithine + H2O => Acetate + Ornithine  (cytosol)
   Genes: WP_068668273.1

14. Ornithine carbamoyltransferase, EC 2.1.3.3
   Carbamoyl phosphate + Ornithine <=> L-Citrulline + H+ + Phosphate  (cytosol)
   Genes: WP_068670724.1

15. Argininosuccinate synthase, EC 6.3.4.5
   L-Aspartate + ATP + L-Citrulline => AMP + N(omega)-(L-Arginino)succinate + H+ + Diphosphate  (cytosol)
   Genes: WP_068669269.1

16. Argininosuccinate lyase, EC 4.3.2.1
   N(omega)-(L-Arginino)succinate <=> L-Arginine + Fumarate  (cytosol)
   Genes: WP_068668747.1

17. Arginine decarboxylase, EC 4.1.1.19
   L-Arginine + H+ => Agmatine + CO2  (cytosol)

18. Agmatinase, EC 3.5.3.11
   Agmatine + H2O => Putrescine + Urea  (cytosol)
   Genes: WP_068671028.1

19. Spermidine synthase, EC 2.5.1.16
   S-Adenosylmethioninamine + Putrescine => 5-Methylthioadenosine + H+ + Spermidine  (cytosol)
   Genes: WP_068668737.1

20. Methylthioadenosine nucleosidase, EC 3.2.2.9
   5-Methylthioadenosine + H2O => 5-Methylthio-D-ribose + Adenine  (cytosol)

21. Ornithine transaminase, EC 2.6.1.13
   2-Oxoglutarate + Ornithine => L-Glutamate + L-Glutamate 5-semialdehyde  (cytosol)
   Genes: WP_068668314.1

22. Adenosylmethionine decarboxylase, EC 4.1.1.50
   S-Adenosyl-L-methionine + H+ => S-Adenosylmethioninamine + CO2  (cytosol)
   Genes: WP_068668735.1 or WP_068671086.1

23. Carbamoyl-phosphate synthase (glutamine-hydrolysing), EC 6.3.5.5
   2 ATP + L-Glutamine + H2O + Bicarbonate => 2 ADP + Carbamoyl phosphate + L-Glutamate + 2 H+ + Phosphate  (cytosol)
   Genes: WP_068669202.1 or (WP_068669202.1 and WP_068670933.1)

Genes: WP_068668405.1, WP_068668937.1, WP_068671135.1, WP_068668273.1, WP_068668314.1, WP_068668735.1, WP_068671086.1, WP_068671028.1, WP_068668472.1, WP_068668747.1, WP_068669269.1, WP_068669202.1, WP_068670933.1, WP_068670545.1, WP_068668762.1, WP_068671861.1, WP_068670724.1, WP_068668268.1, WP_068668737.1